Chorismate biosynthesis in Christiangramia sabulilitoris

Class: Metabolic intermediate biosynthesis. Proteins placed by automatic annotation (unreviewed entries).

Sub-pathway: chorismate from D-erythrose 4-phosphate and phosphoenolpyruvate
Step 3 of 7: 3-dehydroquinate dehydratase (EC 4.2.1.10). Genes: aroQ (FGM01_14210, A0A550HWZ8)
  3-dehydroquinate = 3-dehydroshikimate + H2O [RHEA:21096]
Step 5 of 7: shikimate kinase (EC 2.7.1.71). Genes: aroK (FGM01_08490, A0A550I372)
  shikimate + ATP = 3-phosphoshikimate + ADP + H(+) [RHEA:13121]
Step 6 of 7: 3-phosphoshikimate 1-carboxyvinyltransferase (EC 2.5.1.19). Genes: aroA (FGM01_11235, A0A550HZB4)
  3-phosphoshikimate + phosphoenolpyruvate = 5-O-(1-carboxyvinyl)-3-phosphoshikimate + phosphate [RHEA:21256]
Step 7 of 7: chorismate synthase (EC 4.2.3.5). Genes: aroC (FGM01_00780, A0A550I6K7)
  5-O-(1-carboxyvinyl)-3-phosphoshikimate = chorismate + phosphate [RHEA:21020]
